Target: Ccdc90b
Organism: Rattus norvegicus (translated from human by orthology)
Evidence: text mining, prediction, high-throughput screens or automatic expansion of pathway diagrams; not curated as such by hand
Identifier: Q4V897
Protein name: Coiled-coil domain-containing protein 90B, mitochondrial

Text-mined or predicted regulation:
- Transcription factors without a cited paper, each regulates transcription of Ccdc90b: A0A8I5ZMQ8, E2f4, Egr1, Foxa1, Hnf4a, Tfap2c [PAZAR, DoRothEA confidence D]; A6IQQ6, Bach2, Elf5, Zfp644 [ReMap, DoRothEA confidence D]; A6IYS9 [HOCOMOCO, ReMap, DoRothEA confidence C]; Ets1 [ENCODE-proximal, PAZAR, DoRothEA confidence D]; Six5 [ENCODE-proximal, ReMap, DoRothEA confidence D]; Yy1 [ENCODE-proximal]